# A6I9L7
Organism: Rattus norvegicus (translated from human by orthology)
Identifier: A6I9L7

Regulation collected from pathway and interaction resources:
1. Fyn acts on A6I9L7 [CellTalkDB, Cellinker, HPRD, LRdb, PhosphoPoint, SPIKE; PMID 8910342, 9603925, 16713569]
2. Icam1 (Intercellular adhesion molecule 1) acts on A6I9L7 [CellChatDB, CellPhoneDB, CellTalkDB, HPRD, ICELLNET, LRdb, connectomeDB2020; PMID 1683685, 1433960]
3. Siglec1 acts on A6I9L7 [CellChatDB, CellPhoneDB, HPRD, ICELLNET, KEGG, Wang, connectomeDB2020; PMID 11238599, 35922511]
4. F8WG62 inhibits A6I9L7 [SPIKE; PMID 12411317]
5. LOC100359916 inhibits A6I9L7 [SPIKE; PMID 12411317]
6. Prkca acts on A6I9L7 [HPRD, PhosphoNetworks, PhosphoSite, iPTMnet, phosphoELM; PMID 2530225]
7. Signalling regulators without a cited paper, each activates A6I9L7: Cd2 [Wang]
8. Sp1 (Transcription factor Sp1) induces transcription of A6I9L7 [DoRothEA-A, ENCODE-distal, ExTRI, HTRI, HTRIdb, RegNetwork, TRED, TRRUST, DoRothEA confidence A; PMID 8055899, 9710633]
9. Ctnnb1 induces transcription of A6I9L7 [TFactS; PMID 16132617]
10. Binding partners, no direction known: A0A8I6ADR3 [HINT, HPRD; PMID 9472040, 9616160]; Ctnnb1 [HPRD, InnateDB; PMID 15003504]; Lgals1 [BioGRID, HINT, HPRD, InnateDB; PMID 10490978, 17015718, 33961781, 19635795]; Lgals3 [HINT, InnateDB; PMID 16393961, 33961781]